A KEGG organism pathway
Organism: Methanosarcina mazei C16 (Prokaryotes > Archaea > Methanobacteriota > Methanosarcina)
Derived from the reference map by orthology, which does not show that the pathway is active here.

Genes:
- MSMAC_1908: Preprotein translocase secY subunit [K03076]
- MSMAC_3259: Protein-export membrane protein SecD [K03072]
- MSMAC_3260: Protein-export membrane protein SecF [K03074]
- MSMAC_0047: Signal recognition particle, subunit Ffh SRP54 [K03106; EC 3.6.5.4]
- MSMAC_0514: Signal recognition particle 54 kDa protein [K03110]
- MSMAC_0296: Preprotein translocase subunit SecE [K07342]
- MSMAC_3130: Signal recognition particle SEC65 subunit [K03105]
- MSMAC_0989: Twin-arginine translocation protein TatA [K03116]
- MSMAC_0990: Twin-arginine translocation protein TatA [K03116]
- MSMAC_0991: Twin-arginine translocation protein TatC [K03118]
- MSMAC_0992: Twin-arginine translocation protein TatC [K03118]
- MSMAC_3342: Signal peptidase I [K13280; EC 3.4.21.89]

Name of this pathway: Protein export - Methanosarcina mazei C16
KEGG pathway mmac03060
Class: Genetic Information Processing > Folding, sorting and degradation

The protein export is the active transport of proteins from the cytoplasm to the exterior of the cell, or to the periplasmic compartment in Gram-negative bacteria. The sec dependent pathway is the general protein export system that transports newly synthesized proteins into or across the cell membrane. The translocation channel is formed from a conserved trimeric membrane protein complex, called the Sec61/SecY complex. The twin-arginine translocation (Tat) pathway is another protein transport system that transports folded proteins in bacteria, archaea, and chloroplasts. Many Tat systems comprise three functionally different membrane proteins, TatA, TatB, and TatC, but TatA and TatE seem to have overlapping functions, with TatA having by far the more important role.
